MapMan bin: Cellular respiration > oxidative phosphorylation > alternative NAD(P)H dehydrogenase activities > type-II NAD(P)H dehydrogenase activities > NAD(P)H dehydrogenase (NDA)
Species: Glycine max
Database: MapMan bin assignment (MapMan store resource 533)
Identifier: 2.4.2.1.1
Parent bin: Cellular respiration > oxidative phosphorylation > alternative NAD(P)H dehydrogenase activities > type-II NAD(P)H dehydrogenase activities

Genes assigned to this bin (6):
LOC100780933, LOC100793544, LOC100794663, LOC100796490, LOC100805330, LOC100814927
